Lysine metabolism in Alistipes onderdonkii ERR2230093
Subsystem of AGORA2 Alistipes onderdonkii ERR2230093, a genome-scale metabolic model of Alistipes onderdonkii ERR2230093, version 2.01. It holds 5 reactions and 4 genes.

1. diaminopimelate epimerase, EC 5.1.1.7
   LL-2,6-Diaminoheptanedioate ⇌ meso-2,6-Diaminoheptanedioate  (cytosol)
   Genes: ERR2230093.contigs.RAST.CDS.145

2. diaminopimelate decarboxylase, EC 4.1.1.20
   meso-2,6-Diaminoheptanedioate + H+ → CO2 + L-lysine  (cytosol)
   Genes: ERR2230093.contigs.RAST.CDS.1308

3. Lysine 2,3-aminomutase (EC 5.4.3.2)
   L-lysine ⇌ (3S)-3,6-Diaminohexanoate  (cytosol)
   Genes: ERR2230093.contigs.RAST.CDS.2116

4. L-2-Amino-6-oxopimelate conversion to 2,3,4,5-Tetrahydrodipicolinate (spontaneous)
   L-2-Amino-6-oxopimelate → H2O + H+ + 2,3,4,5-Tetrahydrodipicolinate  (cytosol)

5. tetrahydrodipicolinate succinylase, EC 2.3.1.117
   H2O + Succinyl-CoA + 2,3,4,5-Tetrahydrodipicolinate → CoA + N-Succinyl-2-L-amino-6-oxoheptanedioate  (cytosol)
   Genes: ERR2230093.contigs.RAST.CDS.2061

Genes: ERR2230093.contigs.RAST.CDS.1308, ERR2230093.contigs.RAST.CDS.145, ERR2230093.contigs.RAST.CDS.2116, ERR2230093.contigs.RAST.CDS.2061